(R)-pantothenate biosynthesis in Streptomyces qinzhouensis

Class: Cofactor biosynthesis. Proteins placed by automatic annotation (unreviewed entries).

Sub-pathway: (R)-pantoate from 3-methyl-2-oxobutanoate
Step 1 of 2: 3-methyl-2-oxobutanoate hydroxymethyltransferase (EC 2.1.2.11). Genes: panB (FQU76_07965, A0A5B8J3Z8)
  (6R)-5,10-methylene-5,6,7,8-tetrahydrofolate + 3-methyl-2-oxobutanoate + H2O = 2-dehydropantoate + (6S)-5,6,7,8-tetrahydrofolate [RHEA:11824]

Sub-pathway: beta-alanine from L-aspartate
Step 1 of 1: aspartate 1-decarboxylase (EC 4.1.1.11). Genes: panD (FQU76_31170, A0A5B8JR49)
  L-aspartate + H(+) = beta-alanine + CO2 [RHEA:19497]

Sub-pathway: (R)-pantothenate from (R)-pantoate and beta-alanine
Step 1 of 1: pantoate--beta-alanine ligase (AMP-forming) (EC 6.3.2.1). Genes: panC (FQU76_19530, A0A5B8JSS9)
  (R)-pantoate + beta-alanine + ATP = (R)-pantothenate + AMP + diphosphate + H(+) [RHEA:10912]
